Pseudomonas sp. R3-57
=====================

Carbohydrate-active enzymes of this genome, by CAZy family (locus or protein name [GenBank protein]).
Taxonomy ID: 2817402
Lineage: cellular organisms; Bacteria; Pseudomonadati; Pseudomonadota; Gammaproteobacteria; Pseudomonadales; Pseudomonadaceae; Pseudomonas; unclassified Pseudomonas
Glycoside Hydrolases (GH) in 35 proteins; GlycosylTransferases (GT) in 54 proteins; Polysaccharide Lyases (PL) in 3 proteins; Carbohydrate Esterases (CE) in 4 proteins; Carbohydrate-Binding Modules (CBM) in 9 proteins

GH1 (1): J3P93_13125 [XXE46291.1]
GH3 (2): J3P93_09220 (NagZ) [XXE45551.1]; J3P93_20805 (BglX) [XXE42619.1]
GH13 (6): J3P93_15400 (TreS) [XXE41600.1]; J3P93_05720 (TreC) [XXE44903.1]; J3P93_15345 [XXE41589.1]; J3P93_12595 [XXE46193.1]; J3P93_15405 [XXE41601.1]; J3P93_12590 [XXE46192.1]
GH15 (1): J3P93_18100 [XXE42107.1]
GH16 (1): J3P93_13660 [XXE46387.1]
GH17 (1): J3P93_19340 [XXE42341.1]
GH17+GT2 (1): J3P93_21885 [XXE42823.1]
GH19 (3): J3P93_00845 [XXE43989.1]; J3P93_21650 [XXE42781.1]; J3P93_21405 [XXE42734.1]
GH23 (3): J3P93_22315 (MltF) [XXE42907.1]; J3P93_08495 [XXE45416.1]; J3P93_09155 [XXE45539.1]
GH23+CBM50+CBM50 (1): J3P93_16055 [XXE41729.1]
GH50 (1): J3P93_21115 [XXE42680.1]
GH73 (1): J3P93_19840 (FlgJ) [XXE42438.1]
GH77 (1): J3P93_15340 (MalQ) [XXE41588.1]
GH102 (1): J3P93_02285 [XXE44264.1]
GH103 (2): J3P93_03865 (MltB) [XXE44561.1]; J3P93_03900 [XXE44567.1]
GH186 (2): J3P93_22130 [XXE42870.1]; J3P93_25455 [XXE43500.1]
GHnc (3): J3P93_14460 [XXE41426.1]; J3P93_27605 [XXE46631.1]; J3P93_09345 [XXE45576.1]
GT2 (15): J3P93_17100 [XXE41926.1]; J3P93_08315 [XXE45383.1]; J3P93_15375 [XXE41595.1]; J3P93_24965 [XXE43404.1]; J3P93_19780 [XXE42426.1]; J3P93_08310 [XXE45382.1]; J3P93_13675 [XXE46390.1]; J3P93_25165 [XXE43443.1]; J3P93_17095 [XXE41925.1]; J3P93_25450 (MdoH) [XXE43499.1]; J3P93_20465 [XXE42555.1]; J3P93_22520 (Alg8) [XXE42947.1]; J3P93_11265 [XXE45943.1]; J3P93_26475 (PgaC) [XXE43686.1]; J3P93_08335 [XXE45387.1]
GT2+GT2+GT4 (1): J3P93_19825 [XXE42435.1]
GT4 (16): J3P93_13115 [XXE46289.1]; J3P93_00260 [XXE43878.1]; J3P93_20635 [XXE42587.1]; J3P93_13690 [XXE46393.1]; J3P93_08360 [XXE45391.1]; J3P93_06475 [XXE45048.1]; J3P93_08350 [XXE46455.1]; J3P93_00250 [XXE43876.1]; J3P93_09360 [XXE45579.1]; J3P93_13685 [XXE46392.1]; J3P93_00255 [XXE43877.1]; J3P93_00290 [XXE43884.1]; J3P93_24995 [XXE43410.1]; J3P93_22855 [XXE43013.1]; J3P93_17085 [XXE41923.1]; J3P93_00295 [XXE43885.1]
GT5 (1): J3P93_15330 (GlgA) [XXE41586.1]
GT9 (2): J3P93_25005 (WaaF) [XXE43412.1]; J3P93_25000 (WaaC) [XXE43411.1]
GT19 (1): J3P93_21770 (LpxB) [XXE46546.1]
GT26 (1): J3P93_13695 [XXE46394.1]
GT28 (1): J3P93_05335 (MurG) [XXE44829.1]
GT30 (1): J3P93_24890 (WaaA) [XXE43389.1]
GT35 (1): J3P93_25575 [XXE43523.1]
GT44 (1): J3P93_24275 [XXE43272.1]
GT51 (3): J3P93_04725 (MrcB) [XXE44722.1]; J3P93_25315 [XXE43473.1]; J3P93_01995 (MtgA) [XXE44208.1]
GT104 (1): J3P93_08595 (EarP) [XXE45436.1]
GT119 (2): J3P93_03860 (RodA) [XXE46420.1]; J3P93_05330 (FtsW) [XXE46431.1]
GT121 (1): J3P93_17090 [XXE41924.1]
GTnc (4): J3P93_08385 [XXE46456.1]; J3P93_24930 [XXE43397.1]; J3P93_19755 (PseG) [XXE42421.1]; J3P93_14410 [XXE41417.1]
PL5 (1): J3P93_22550 [XXE42953.1]
PL7 (2): J3P93_02390 [XXE44282.1]; J3P93_11530 [XXE45991.1]
CE4 (1): J3P93_18820 (PuuE) [XXE42245.1]
CE4+GH153 (1): J3P93_26480 (PgaB) [XXE43687.1]
CE9 (1): J3P93_22280 (NagA) [XXE42900.1]
CE11 (1): J3P93_05365 [XXE44835.1]
CBM48+GH13 (3): J3P93_15355 (GlgX) [XXE41591.1]; J3P93_15395 (GlgB) [XXE41599.1]; J3P93_15335 (TreZ) [XXE41587.1]
CBM50 (5): J3P93_14480 [XXE41430.1]; J3P93_24710 [XXE46565.1]; J3P93_25970 (LysM) [XXE43591.1]; J3P93_27190 [XXE43819.1]; J3P93_21685 [XXE42786.1]